# Solute transport > porins > outer membrane porin (OEP24)

Organism: Populus trichocarpa
Source: MapMan bin assignment (PLAZA 5.0)

Genes assigned to this bin (2):
- LOC7463399 (outer envelope pore protein 24A, chloroplastic)
- LOC18096576 (outer envelope pore protein 24A, chloroplastic)

Identifier: 24.4.4
Parent bin: Solute transport > porins
